One subsystem of EMBL GEMs Maribius pelagius DSM 26893, a genome-scale metabolic model of Maribius pelagius DSM 26893: 11 reactions and 14 genes.
The model file names no subsystems; reactions are grouped by the subsystem or pathway that their identifiers have in BiGG, VMH, KEGG or MetaCyc, so a group may be only a fragment of its pathway.

- H2O + N-Formyl-L-glutamate -> Formate + L-Glutamate + 2 H+ in the cytosol. N-Formyl-L-glutamate amidohydrolase (EC 3.5.1.68), encoded by WP_091846128.1.
- L-Glutamate + 3-(Imidazol-4-yl)-2-oxopropyl phosphate -> 2-Oxoglutarate + L-Histidinol phosphate in the cytosol. Histidinol-phosphate transaminase (EC 2.6.1.9), encoded by WP_073129012.1.
- H2O + L-Histidinol phosphate -> L-Histidinol + Phosphate in the cytosol. Histidinol-phosphatase (EC 3.1.3.15), encoded by WP_073126264.1.
- H2O + L-Histidinol + 2 NAD+ -> 3 H+ + L-Histidine + 2 NADH in the cytosol. Histidinol dehydrogenase (EC 1.1.1.23), encoded by WP_091844513.1 or WP_091845572.1 or WP_091846055.1.
- ATP + Alpha-D-Ribose 5-phosphate <-> AMP + H+ + 5-Phospho-alpha-D-ribose 1-diphosphate in the cytosol. Phosphoribosylpyrophosphate synthetase (EC 2.7.6.1), encoded by WP_091846255.1.
- ATP + 5-Phospho-alpha-D-ribose 1-diphosphate -> Diphosphate + 1-(5-Phosphoribosyl)-ATP in the cytosol. ATP phosphoribosyltransferase (EC 2.4.2.17), encoded by WP_091845512.1.
- H2O + 1-(5-Phosphoribosyl)-ATP -> H+ + Diphosphate + 1-(5-Phosphoribosyl)-AMP in the cytosol. Phosphoribosyl-ATP pyrophosphatase (EC 3.6.1.31), encoded by WP_091842825.1 or WP_091844296.1.
- H2O + 1-(5-Phosphoribosyl)-AMP -> 1-(5-Phosphoribosyl)-5-[(5-phosphoribosylamino)methylideneamino]imidazole-4-carboxamide in the cytosol. Phosphoribosyl-AMP cyclohydrolase (EC 3.5.4.19), encoded by WP_091842825.1 or WP_091844296.1.
- 1-(5-Phosphoribosyl)-5-[(5-phosphoribosylamino)methylideneamino]imidazole-4-carboxamide <-> 5-[(5-phospho-1-deoxyribulos-1-ylamino)methylideneamino]-1-(5-phosphoribosyl)imidazole-4-carboxamide in the cytosol. 1-(5-phosphoribosyl)-5-[(5-phosphoribosylamino)methylideneamino)imidazole-4-carboxamide isomerase (EC 5.3.1.16), encoded by WP_091842833.1.
- L-Glutamine + 5-[(5-phospho-1-deoxyribulos-1-ylamino)methylideneamino]-1-(5-phosphoribosyl)imidazole-4-carboxamide -> 5-Amino-1-(5-Phospho-D-ribosyl)imidazole-4-carboxamide + D-erythro-1-(Imidazol-4-yl)glycerol 3-phosphate + L-Glutamate + H+ in the cytosol. Imidazole-glycerol-3-phosphate synthase (EC 4.1.3.-), encoded by WP_091842828.1 and WP_091842843.1.
- D-erythro-1-(Imidazol-4-yl)glycerol 3-phosphate -> H2O + 3-(Imidazol-4-yl)-2-oxopropyl phosphate in the cytosol. Imidazoleglycerol-phosphate dehydratase (EC 4.2.1.19), encoded by WP_091842846.1.

Subsystem: Histidine metabolism